A KEGG organism pathway
Organism: Brevundimonas bullata (Prokaryotes > Bacteria > Alphaproteobacteria > Brevundimonas)
Genes are placed on KEGG's reference pathway by orthology. The organism may not use every step.

Reactions
* L-Methionine => S-Adenosyl-L-methionine. Orthophosphate + Diphosphate + S-Adenosyl-L-methionine <=> ATP + L-Methionine + H2O (R00177, EC 2.5.1.6). Catalysed by S-adenosylmethionine synthetase: metK (U0030_16025).
* 3-Dehydroshikimate => 3,5-Dehydroshikimate. 3-Dehydroshikimate + NADP+ <=> 3,5-Dehydroshikimate + NADPH + H+ (R12885, EC 1.1.1.25). Catalysed by shikimate dehydrogenase: U0030_15655.

Name of this pathway: Biosynthesis of various plant secondary metabolites - Brevundimonas bullata
KEGG pathway bbul00999
Class: Metabolism > Biosynthesis of other secondary metabolites
